Organism: Pseudomonas eucalypticola. Proteins placed by automatic annotation (unreviewed entries).

Sub-pathway: CO(2) and NH(3) from urea (urease route)
Step 1 of 1: urease (EC 3.5.1.5). Genes: ureA (HWQ56_03045, A0A7D5D4Y8), ureC (HWQ56_03025, A0A7D5H3C7), ureB (HWQ56_03030, A0A7D5HAZ9)
  urea + 2 H2O + H(+) = hydrogencarbonate + 2 NH4(+) [RHEA:20557]

Pathway: urea degradation (nitrogen metabolism) in Pseudomonas eucalypticola.
